Target: Fkbp5
Organism: Mus musculus (translated from human by orthology)
Evidence: text mining, prediction, high-throughput screens or automatic expansion of pathway diagrams; not curated as such by hand
Identifier: Q64378
Protein name: Peptidyl-prolyl cis-trans isomerase FKBP5

Text-mined or predicted regulation:
1. Mapk14 (Mitogen-activated protein kinase 14) acts on Fkbp5 [NetworKIN; PMID 17570479]
2. Nr3c1 (Glucocorticoid receptor) induces transcription of Fkbp5 [ENCODE-proximal, GEREDB, ReMap, DoRothEA confidence D; PMID 12519866, 18524780]
3. Transcription factors without a cited paper, each regulates transcription of Fkbp5: Arid3a, Atf1, Atf7, Bach1, Bach2, Bcl6, Cebpd, Creb1, Creb3l1, Crem, E2f6, Etv1, Fli1, Foxk2, Foxp2, Gabpa, Gm28047, Hbp1, Irf2, Junb, Klf1, Maf, Maz, Mbd3, Mxi1, Myb, Myc, Mycn, Neurod1, Nfe2, Nfe2l2, Nfkb1, Nfyb, Nrf1, Rbpj, Rela, Setdb1, Smad1, Sp1, Sp2, Tbp, Tcf7, Tfdp1, Thap1, Usf1, Usf2, Yy1, Zeb2, Zhx2, Zkscan1 [ReMap, DoRothEA confidence D]; Bhlhe40, Irf1, Klf13, Snai2 [ARACNe-GTEx, ReMap, DoRothEA confidence C]; Cebpa, Ctcf, Esr1, Ets1, Fos, Foxa1, Gata2, Gata3, Hnf4a, Sox2, Spi1, Tfap2c, Znf263 [PAZAR, DoRothEA confidence D]; E2f1, E2f4, Egr1, Mitf, Runx1 [PAZAR, ReMap, DoRothEA confidence B]; Rad21 [ENCODE-proximal]; Srebf1 [HOCOMOCO, JASPAR, ReMap, DoRothEA confidence C]; Stat1 [JASPAR, PAZAR, ReMap, DoRothEA confidence B]; Tcf3 [HOCOMOCO, ReMap, DoRothEA confidence C]